A KEGG organism pathway
Organism: Caldicellulosiruptor hydrothermalis (Prokaryotes > Bacteria > other Bacillota > Caldicellulosiruptor)
Derived from the reference map by orthology, which does not show that the pathway is active here.

Reactions:
* L-Aspartate => 4-Phospho-L-aspartate. ATP + L-Aspartate <=> ADP + 4-Phospho-L-aspartate (R00480, EC 2.7.2.4). Catalysed by aspartate kinase: Calhy_0814.
* Sulfate => Adenylyl sulfate. ATP + Sulfate <=> Diphosphate + Adenylyl sulfate (R00529, EC 2.7.7.4). Catalysed by sulfate adenylyltransferase subunit 1: Calhy_1539; sulfate adenylyltransferase subunit 2: Calhy_1540.
* Pyruvate + L-Aspartate 4-semialdehyde => (2S,4S)-4-Hydroxy-2,3,4,5-tetrahydrodipicolinate. L-Aspartate 4-semialdehyde + Pyruvate <=> (2S,4S)-4-Hydroxy-2,3,4,5-tetrahydrodipicolinate + H2O (R10147, EC 4.3.3.7). Catalysed by 4-hydroxy-tetrahydrodipicolinate synthase: Calhy_1600, Calhy_2203.
* (2S,4S)-4-Hydroxy-2,3,4,5-tetrahydrodipicolinate => 2,3,4,5-Tetrahydrodipicolinate. 2,3,4,5-Tetrahydrodipicolinate + NAD+ + H2O <=> (2S,4S)-4-Hydroxy-2,3,4,5-tetrahydrodipicolinate + NADH + H+ (R04198, EC 1.17.1.8). Catalysed by 4-hydroxy-tetrahydrodipicolinate reductase: Calhy_1601.
* (2S,4S)-4-Hydroxy-2,3,4,5-tetrahydrodipicolinate => 2,3,4,5-Tetrahydrodipicolinate. 2,3,4,5-Tetrahydrodipicolinate + NADP+ + H2O <=> (2S,4S)-4-Hydroxy-2,3,4,5-tetrahydrodipicolinate + NADPH + H+ (R04199, EC 1.17.1.8). Catalysed by 4-hydroxy-tetrahydrodipicolinate reductase: Calhy_1601.

Other genes on the map:
* Calhy_1599: aspartate-semialdehyde dehydrogenase [K00133; EC 1.2.1.11]

This pathway is Monobactam biosynthesis - Caldicellulosiruptor hydrothermalis.
KEGG pathway chd00261
Class: Metabolism > Biosynthesis of other secondary metabolites
